Pathway: O-Antigen nucleotide sugar biosynthesis - Microvirga thermotolerans
KEGG pathway mico00541
Organism: Microvirga thermotolerans (Prokaryotes > Bacteria > Alphaproteobacteria > Microvirga)
The steps and any description are KEGG's general ones. This genome's genes are matched to them by orthology.
Class: Metabolism > Glycan biosynthesis and metabolism

dTDP-L-Rha biosynthesis, Glc-1P => dTDP-L-Rha (module M00793, complete in this genome):
1) D-Glucose 1-phosphate => dTDP-glucose. dTTP + D-Glucose 1-phosphate <=> Diphosphate + dTDP-glucose (R02328, EC 2.7.7.24). Catalysed by glucose-1-phosphate thymidylyltransferase: rfbA (GDR74_17510), GDR74_16180.
2) dTDP-glucose => dTDP-4-oxo-6-deoxy-D-glucose. dTDP-glucose <=> dTDP-4-oxo-6-deoxy-D-glucose + H2O (R06513, EC 4.2.1.46). Catalysed by dTDP-glucose 4,6-dehydratase: rfbB (GDR74_04305).
3) dTDP-4-oxo-6-deoxy-D-glucose <=> dTDP-4-dehydro-beta-L-rhamnose (R06514, EC 5.1.3.13). Catalysed by dTDP-4-dehydrorhamnose 3,5-epimerase: rfbC (GDR74_17520).
4) dTDP-4-dehydro-beta-L-rhamnose => dTDP-L-rhamnose. dTDP-L-rhamnose + NADP+ <=> dTDP-4-dehydro-beta-L-rhamnose + NADPH + H+ (R02777, EC 1.1.1.133). Catalysed by dTDP-4-dehydrorhamnose reductase: GDR74_17395, rfbD (GDR74_17515).

UDP-ManNAcA biosynthesis, UDP-GlcNAc => UDP-ManNAcA (module M01014, complete in this genome):
1) UDP-N-acetyl-alpha-D-glucosamine <=> UDP-N-acetyl-D-mannosamine (R00420, EC 5.1.3.14). Catalysed by UDP-N-acetylglucosamine 2-epimerase (non-hydrolysing): GDR74_17470.
2) UDP-N-acetyl-D-mannosamine => UDP-N-acetyl-D-mannosaminouronate. UDP-N-acetyl-D-mannosamine + 2 NAD+ + H2O <=> UDP-N-acetyl-D-mannosaminouronate + 2 NADH + 2 H+ (R03317, EC 1.1.1.336). Catalysed by UDP-N-acetyl-D-mannosaminuronic acid dehydrogenase: wecC (GDR74_17465).

UDP-ManNAc3NAcA biosynthesis, UDP-GlcNAc => UDP-ManNAc3NAcA (module M01035, partly present):
1) UDP-N-acetyl-alpha-D-glucosamine => UDP-N-acetyl-2-amino-2-deoxy-D-glucuronate. UDP-N-acetyl-alpha-D-glucosamine + 2 NAD+ + H2O <=> UDP-N-acetyl-2-amino-2-deoxy-D-glucuronate + 2 NADH + 2 H+ (R00421, EC 1.1.1.136). Catalysed by UDP-N-acetyl-D-glucosamine dehydrogenase: GDR74_08225.
2) UDP-N-acetyl-2-amino-2-deoxy-D-glucuronate => UDP-2-acetamido-2-deoxy-alpha-D-ribo-hex-3-uluronate. Reaction R10140. No gene is listed for this step.
3) UDP-2-acetamido-2-deoxy-alpha-D-ribo-hex-3-uluronate => UDP-2-acetamido-3-amino-2,3-dideoxy-alpha-D-glucuronate. UDP-2-acetamido-2-deoxy-alpha-D-ribo-hex-3-uluronate + L-Glutamate <=> UDP-2-acetamido-3-amino-2,3-dideoxy-alpha-D-glucuronate + 2-Oxoglutarate (R10141, EC 2.6.1.98). Catalysed by UDP-2-acetamido-2-deoxy-ribo-hexuluronate aminotransferase: GDR74_08235.
4) UDP-2-acetamido-3-amino-2,3-dideoxy-alpha-D-glucuronate => UDP-2,3-diacetamido-2,3-dideoxy-alpha-D-glucuronate. Acetyl-CoA + UDP-2-acetamido-3-amino-2,3-dideoxy-alpha-D-glucuronate <=> CoA + UDP-2,3-diacetamido-2,3-dideoxy-alpha-D-glucuronate (R10100, EC 2.3.1.201). Catalysed by UDP-2-acetamido-3-amino-2,3-dideoxy-glucuronate N-acetyltransferase: GDR74_08230.
5) UDP-2,3-diacetamido-2,3-dideoxy-alpha-D-glucuronate <=> UDP-2,3-diacetamido-2,3-dideoxy-alpha-D-mannuronate (R09600, EC 5.1.3.23). Catalysed by UDP-GlcNAc3NAcA epimerase: GDR74_06705.

Further reactions:
UDP-glucose => UDP-glucuronate. UDP-glucose + H2O + 2 NAD+ <=> UDP-glucuronate + 2 NADH + 2 H+ (R00286, EC 1.1.1.22). Catalysed by UDPglucose 6-dehydrogenase: GDR74_16195, GDR74_06815.
CDP-3,6-dideoxy-D-glucose <=> CDP-3,6-dideoxy-D-mannose (R04266, EC 5.1.3.10). Catalysed by CDP-paratose 2-epimerase: GDR74_16155.
D-Mannose 1-phosphate <=> GDP-mannose. GTP + D-Mannose 1-phosphate <=> Diphosphate + GDP-mannose (R00885, EC 2.7.7.13). Catalysed by mannose-1-phosphate guanylyltransferase / mannose-6-phosphate isomerase: GDR74_14540.
D-Glucose 1-phosphate <=> UDP-glucose. UTP + D-Glucose 1-phosphate <=> Diphosphate + UDP-glucose (R00289, EC 2.7.7.9). Catalysed by UTP--glucose-1-phosphate uridylyltransferase: GDR74_03785.
N-Acetyl-alpha-D-glucosamine 1-phosphate => UDP-N-acetyl-alpha-D-glucosamine. UTP + N-Acetyl-alpha-D-glucosamine 1-phosphate <=> Diphosphate + UDP-N-acetyl-alpha-D-glucosamine (R00416, EC 2.7.7.23). Catalysed by bifunctional UDP-N-acetylglucosamine pyrophosphorylase / glucosamine-1-phosphate N-acetyltransferase: glmU (GDR74_09745).

Other genes on the map:
galE (GDR74_13710): UDP-glucose 4-epimerase GalE [K01784; EC 5.1.3.2]
GDR74_06640: NAD-dependent epimerase/dehydratase family protein [K01784; EC 5.1.3.2]
GDR74_06645: NAD-dependent epimerase/dehydratase family protein [K01784; EC 5.1.3.2]
glf (GDR74_17400): UDP-galactopyranose mutase [K01854; EC 5.4.99.9]
GDR74_00925: NAD-dependent epimerase/dehydratase family protein [K08679; EC 5.1.3.6]

Modules complete in this genome:
dTDP-L-Rha biosynthesis, Glc-1P => dTDP-L-Rha (M00793)
UDP-ManNAcA biosynthesis, UDP-GlcNAc => UDP-ManNAcA (M01014)
